Carbohydrate-active enzymes of one genome, by CAZy family (locus or protein name [GenBank protein]).
Glycoside Hydrolases (GH) in 5 proteins; GlycosylTransferases (GT) in 27 proteins; Carbohydrate-Binding Modules (CBM) in 1 proteins

GH13
  Metho_1364 [AGB49579.1]
GH15
  Metho_1092 [AGB49327.1]
GH39
  Metho_2596 [AGB50733.1]
GH57
  Metho_1095 [AGB49330.1]
  Metho_1094 [AGB49329.1]
GT2
  Metho_0073 [AGB48369.1]
  Metho_0211 [AGB48495.1]
  Metho_1295 [AGB49518.1]
  Metho_1485 [AGB49690.1]
  Metho_1981 [AGB50153.1]
GT2+GT2
  Metho_1727 [AGB49916.1]
GT3
  Metho_1096 [AGB49331.1]
GT4
  Metho_0212 [AGB48496.1]
  Metho_0213 [AGB48497.1]
  Metho_0483 [AGB48750.1]
  Metho_0484 [AGB48751.1]
  Metho_1098 [AGB49333.1]
  Metho_1288 [AGB49511.1]
  Metho_1289 [AGB49512.1]
  Metho_1290 [AGB49513.1]
  Metho_1483 [AGB49688.1]
  Metho_1734 [AGB49923.1]
  Metho_1898 [AGB50075.1]
  Metho_0486 [AGB48753.1]
  Metho_0512 (probable fragment) [AGB48779.1]
  Metho_0759 [AGB49009.1]
  Metho_1502 (probable fragment) [AGB49705.1]
GT4+GT4
  Metho_1897 [AGB50074.1]
GT35
  Metho_1107 (fragment) [AGB49342.1]
GT66
  Metho_0214 [AGB48498.1]
  Metho_0482 [AGB48749.1]
GTnc
  Metho_0487 [AGB48754.1]
CBM50
  Metho_1619 [AGB49813.1]

Together, these records describe Methanomethylovorans hollandica DSM 15978.